Tetrahydrofolate biosynthesis in Spiroplasma corruscae

Class: Cofactor biosynthesis. Proteins placed by automatic annotation (unreviewed entries).

Sub-pathway: 5,6,7,8-tetrahydrofolate from 7,8-dihydrofolate
Step 1 of 1: dihydrofolate reductase (EC 1.5.1.3). Genes: dfrA (SCORR_v1c02560, A0A222ENF5)
  (6S)-5,6,7,8-tetrahydrofolate + NADP(+) = 7,8-dihydrofolate + NADPH + H(+) [RHEA:15009]
